L-arginine biosynthesis in Elsinoe australis

Class: Amino-acid biosynthesis. Proteins placed by automatic annotation (unreviewed entries).

Sub-pathway: L-arginine from L-ornithine and carbamoyl phosphate
Step 3 of 3: argininosuccinate lyase (EC 4.3.2.1). Genes: B9Z65_8680 (A0A2P7YEG1)
  2-(N(omega)-L-arginino)succinate = fumarate + L-arginine [RHEA:24020]

Sub-pathway: N(2)-acetyl-L-ornithine from L-glutamate
Step 1 of 4: amino-acid N-acetyltransferase (EC 2.3.1.1). Genes: B9Z65_1334 (A0A2P7YQ92)
  L-glutamate + acetyl-CoA = N-acetyl-L-glutamate + CoA + H(+) [RHEA:24292]
Step 1 of 4: amino-acid N-acetyltransferase (EC 2.3.1.1); glutamate N-acetyltransferase (EC 2.3.1.35). Genes: B9Z65_6154 (A0A2P8A7U6)
  L-glutamate + acetyl-CoA = N-acetyl-L-glutamate + CoA + H(+) [RHEA:24292]
  N(2)-acetyl-L-ornithine + L-glutamate = N-acetyl-L-glutamate + L-ornithine [RHEA:15349]
Step 2 of 4: acetylglutamate kinase (EC 2.7.2.8). Genes: B9Z65_7391 (A0A2P7YC11)
  N-acetyl-L-glutamate + ATP = N-acetyl-L-glutamyl 5-phosphate + ADP [RHEA:14629]

Not placed at a step:
Other members. Genes: B9Z65_8105 (A0A2P7YW26), B9Z65_2795 (A0A2P8A4K3)
